EMBL GEMs Mycoplasma canis PG 14: Transport, Outer Membrane
Organism: Mycoplasma canis PG 14
4 reactions.
The model file names no subsystems; reactions are grouped by the subsystem or pathway that their identifiers have in BiGG, VMH, KEGG or MetaCyc, so a group may be only a fragment of its pathway.

1. Fe-enterobactin transport via ton system (extracellular)
   Fe-enterobactin [extracellular space] + H+ [periplasm] → H+ [cytosol] + Fe-enterobactin [periplasm]

2. Myo-inositol phosphate transport via diffusion (extracellular to periplasm)
   Myo-Inositol hexakisphosphate [extracellular space] → Myo-Inositol hexakisphosphate [periplasm]

3. Octadecenoate (n-C18:1) transport via facilitated irreversible diffusion (extracellular to periplasm)
   Octadecenoate (n-C18:1) [extracellular space] → Octadecenoate (n-C18:1) [periplasm]

4. Salmochelin S4 Fe III transport via ton system extracellular
   H+ [periplasm] + Salmochelin-S4-Fe-III [extracellular space] → H+ [cytosol] + Salmochelin-S4-Fe-III [periplasm]